Organism: Aspergillus versicolor CBS 583.65. Proteins placed by automatic annotation (unreviewed entries).

Other members. Genes: ASPVEDRAFT_35338 (A0A1L9P3C3), ASPVEDRAFT_48885 (A0A1L9P5G5), ASPVEDRAFT_23998 (A0A1L9P6A3), ASPVEDRAFT_121145 (A0A1L9P6L0), ASPVEDRAFT_37725 (A0A1L9P9V6), ASPVEDRAFT_60217 (A0A1L9PC38), ASPVEDRAFT_51196 (A0A1L9PEI2), ASPVEDRAFT_189685 (A0A1L9PGH7), ASPVEDRAFT_40415 (A0A1L9PHD6), ASPVEDRAFT_62451 (A0A1L9PLQ6), ASPVEDRAFT_42281 (A0A1L9PMP2), ASPVEDRAFT_73151 (A0A1L9PPX8), ASPVEDRAFT_135755 (A0A1L9PS47), ASPVEDRAFT_137326 (A0A1L9PST3), ASPVEDRAFT_31145 (A0A1L9PT57), ASPVEDRAFT_139392 (A0A1L9PY27), ASPVEDRAFT_56339 (A0A1L9PZD9)

Pathway: glycosylphosphatidylinositol-anchor biosynthesis (glycolipid biosynthesis) in Aspergillus versicolor CBS 583.65.
